Organism: Amblyomma maculatum. Proteins placed by automatic annotation (unreviewed entries).

Member: 2-methoxy-6-polyprenyl-1,4-benzoquinol methylase (EC 2.1.1.201). Genes: G3MS22
  a 2-methoxy-6-(all-trans-polyprenyl)benzene-1,4-diol + S-adenosyl-L-methionine = a 5-methoxy-2-methyl-3-(all-trans-polyprenyl)benzene-1,4-diol + S-adenosyl-L-homocysteine + H(+) [RHEA:28286]
Member: 4-hydroxybenzoate polyprenyltransferase (EC 2.5.1.39). Genes: G3MK05
  an all-trans-polyprenyl diphosphate + 4-hydroxybenzoate = a 4-hydroxy-3-(all-trans-polyprenyl)benzoate + diphosphate [RHEA:44504]
  all-trans-decaprenyl diphosphate + 4-hydroxybenzoate = 4-hydroxy-3-(all-trans-decaprenyl)benzoate + diphosphate [RHEA:44564]
  all-trans-nonaprenyl diphosphate + 4-hydroxybenzoate = 4-hydroxy-3-(all-trans-nonaprenyl)benzoate + diphosphate [RHEA:17709]
Member: 4-hydroxy-3-methoxy-5-polyprenylbenzoate decarboxylase (EC 4.1.1.130). Genes: G3MRT0
  a 4-hydroxy-3-methoxy-5-(all-trans-polyprenyl)benzoate + H(+) = a 2-methoxy-6-(all-trans-polyprenyl)phenol + CO2 [RHEA:81179]
Other members. Genes: G3MRA8

Pathway: ubiquinone biosynthesis (cofactor biosynthesis) in Amblyomma maculatum.
